Clusters of the STRING functional association network
Organism: Panicum hallii var. hallii

Mucopolysaccharide metabolic process, and Glycosyltransferase family 43: GQ55_9G465600, GQ55_5G415800, GQ55_4G035700, GQ55_2G450700, GQ55_1G242000
Seven in absentia protein family, and Heart development: GQ55_6G066100, GQ55_5G153500, GQ55_5G459300, GQ55_5G460400, GQ55_5G458800, GQ55_5G460100, GQ55_5G459500, GQ55_5G459400, GQ55_3G095800, GQ55_3G115800, GQ55_3G118700, GQ55_3G402200
Heart development, and Seven-in-absentia protein, TRAF-like domain: GQ55_6G066100, GQ55_5G153500, GQ55_5G460400, GQ55_5G458800, GQ55_3G118700
Chitinase activity, and CS/DS degradation: GQ55_9G178500, GQ55_9G413600, GQ55_9G556600, GQ55_9G561400, GQ55_9G651300, GQ55_8G118000, GQ55_8G153500, GQ55_8G222400, GQ55_8G222300, GQ55_7G098300, GQ55_7G107900, GQ55_7G159800, GQ55_7G194300, GQ55_7G194400, GQ55_7G194600, GQ55_7G194900, GQ55_7G194500, GQ55_7G194800, GQ55_7G194700, GQ55_6G166600, GQ55_6G253700, GQ55_5G062000, GQ55_5G083400, GQ55_5G083300, GQ55_5G082700, GQ55_5G083200, GQ55_5G083100, GQ55_5G134000, GQ55_5G134100, GQ55_5G134200, GQ55_5G200800, GQ55_5G218500, GQ55_5G344000, GQ55_5G347100, GQ55_5G346800, GQ55_5G404400, GQ55_4G008000, GQ55_4G026800, GQ55_3G004900, GQ55_3G042900, GQ55_3G090400, GQ55_3G105800, GQ55_3G269000, GQ55_3G278700, GQ55_3G482700, GQ55_2G049000, GQ55_2G048900, GQ55_2G096600, GQ55_2G289200, GQ55_2G409200, GQ55_1G146500, GQ55_1G292300
Chitinase activity, and CS/DS degradation: GQ55_9G178500, GQ55_9G413600, GQ55_9G556600, GQ55_9G561400, GQ55_9G651300, GQ55_8G118000, GQ55_8G153500, GQ55_8G222400, GQ55_8G222300, GQ55_7G098300, GQ55_7G107900, GQ55_7G159800, GQ55_7G194400, GQ55_7G194600, GQ55_7G194500, GQ55_6G166600, GQ55_6G253700, GQ55_5G062000, GQ55_5G083400, GQ55_5G083300, GQ55_5G082700, GQ55_5G083200, GQ55_5G083100, GQ55_5G134000, GQ55_5G134100, GQ55_5G134200, GQ55_5G200800, GQ55_5G218500, GQ55_5G347100, GQ55_5G346800, GQ55_5G404400, GQ55_4G008000, GQ55_4G026800, GQ55_3G004900, GQ55_3G042900, GQ55_3G090400, GQ55_3G105800, GQ55_3G269000, GQ55_3G278700, GQ55_3G482700, GQ55_2G049000, GQ55_2G048900, GQ55_2G096600, GQ55_2G289200, GQ55_2G409200, GQ55_1G146500, GQ55_1G292300
Mixed, incl. Glycoside hydrolase family 18, catalytic domain, and CS/DS degradation: GQ55_9G178500, GQ55_9G561400, GQ55_9G651300, GQ55_8G153500, GQ55_8G222400, GQ55_7G098300, GQ55_7G107900, GQ55_7G159800, GQ55_7G194400, GQ55_7G194600, GQ55_7G194500, GQ55_6G166600, GQ55_5G062000, GQ55_5G083400, GQ55_5G083300, GQ55_5G082700, GQ55_5G083200, GQ55_5G083100, GQ55_5G134000, GQ55_5G134100, GQ55_5G134200, GQ55_5G200800, GQ55_5G218500, GQ55_5G347100, GQ55_5G346800, GQ55_4G026800, GQ55_3G004900, GQ55_3G042900, GQ55_3G090400, GQ55_3G269000, GQ55_2G049000, GQ55_2G048900, GQ55_2G096600, GQ55_2G289200, GQ55_2G409200, GQ55_1G146500
Mixed, incl. Glycoside hydrolase family 18, catalytic domain, and CS/DS degradation: GQ55_9G178500, GQ55_9G561400, GQ55_9G651300, GQ55_8G153500, GQ55_8G222400, GQ55_7G098300, GQ55_7G107900, GQ55_7G159800, GQ55_6G166600, GQ55_5G062000, GQ55_5G082700, GQ55_5G083200, GQ55_5G083100, GQ55_5G134000, GQ55_5G134100, GQ55_5G134200, GQ55_5G200800, GQ55_5G218500, GQ55_5G347100, GQ55_5G346800, GQ55_4G026800, GQ55_3G004900, GQ55_3G042900, GQ55_3G090400, GQ55_3G269000, GQ55_2G049000, GQ55_2G048900, GQ55_2G096600, GQ55_2G289200, GQ55_2G409200, GQ55_1G146500
Glycoside hydrolase family 18, catalytic domain, and CS/DS degradation: GQ55_9G178500, GQ55_9G561400, GQ55_9G651300, GQ55_8G153500, GQ55_8G222400, GQ55_7G098300, GQ55_7G107900, GQ55_7G159800, GQ55_5G062000, GQ55_5G082700, GQ55_5G083200, GQ55_5G083100, GQ55_5G134000, GQ55_5G134100, GQ55_5G200800, GQ55_5G218500, GQ55_5G347100, GQ55_5G346800, GQ55_3G042900, GQ55_3G090400, GQ55_3G269000, GQ55_2G049000, GQ55_2G048900, GQ55_2G096600, GQ55_2G409200
Glycoside hydrolase family 18, catalytic domain, and CS/DS degradation: GQ55_9G178500, GQ55_9G561400, GQ55_9G651300, GQ55_8G153500, GQ55_7G098300, GQ55_7G107900, GQ55_5G062000, GQ55_5G083100, GQ55_5G134000, GQ55_5G200800, GQ55_5G218500, GQ55_5G347100, GQ55_5G346800, GQ55_3G042900, GQ55_3G090400, GQ55_3G269000, GQ55_2G049000, GQ55_2G048900, GQ55_2G096600, GQ55_2G409200
CS/DS degradation, and Glycoside hydrolase family 18, catalytic domain: GQ55_9G178500, GQ55_9G561400, GQ55_9G651300, GQ55_8G153500, GQ55_7G098300, GQ55_7G107900, GQ55_5G062000, GQ55_5G083100, GQ55_5G134000, GQ55_5G200800, GQ55_3G042900, GQ55_3G090400, GQ55_3G269000, GQ55_2G096600, GQ55_2G409200
CS/DS degradation, and Glyco_18: GQ55_9G561400, GQ55_9G651300, GQ55_8G153500, GQ55_7G107900, GQ55_5G062000, GQ55_5G083100, GQ55_3G042900, GQ55_3G090400, GQ55_2G096600, GQ55_2G409200
CS/DS degradation, and Lewis blood group biosynthesis: GQ55_9G561400, GQ55_9G651300, GQ55_3G042900, GQ55_3G090400, GQ55_2G409200
Mixed, incl. Glycogen synthase kinase 3, catalytic domain, and Beta-catenin binding: GQ55_9G015500, GQ55_9G160100, GQ55_9G425400, GQ55_8G241100, GQ55_8G262200, GQ55_7G074800, GQ55_7G132400, GQ55_7G249800, GQ55_6G104300, GQ55_5G400200, GQ55_5G436600, GQ55_5G520600, GQ55_4G118400, GQ55_3G102200, GQ55_2G067200, GQ55_2G244100, GQ55_2G285000, GQ55_2G412300, GQ55_1G097900, GQ55_1G250700
Tautomerase/MIF superfamily, and Tyrosine/nicotianamine aminotransferase: GQ55_6G166600, GQ55_5G134200, GQ55_4G026800, GQ55_3G004900, GQ55_1G146500
Chitinase class I, and Chitinase Cts1-like: GQ55_9G413600, GQ55_9G556600, GQ55_8G118000, GQ55_8G222300, GQ55_6G253700, GQ55_5G404400, GQ55_4G008000, GQ55_3G105800, GQ55_3G278700, GQ55_3G482700, GQ55_1G292300
Chitin-binding, type 1, conserved site, and Chitinase Cts1-like: GQ55_9G413600, GQ55_8G222300, GQ55_4G008000, GQ55_3G278700, GQ55_1G292300
Glycogen synthase kinase 3, catalytic domain, and Beta-catenin binding: GQ55_9G015500, GQ55_9G425400, GQ55_8G241100, GQ55_7G074800, GQ55_7G132400, GQ55_6G104300, GQ55_5G400200, GQ55_5G436600, GQ55_5G520600, GQ55_4G118400, GQ55_3G102200, GQ55_2G067200, GQ55_2G412300, GQ55_1G097900, GQ55_1G250700
Mixed, incl. Exostosin-like, and Threonine synthase-like: GQ55_9G031200, GQ55_9G103500, GQ55_9G103400, GQ55_9G130100, GQ55_9G224200, GQ55_9G224300, GQ55_9G224500, GQ55_9G455800, GQ55_9G492500, GQ55_9G524000, GQ55_9G597100, GQ55_8G015800, GQ55_8G028400, GQ55_7G083100, GQ55_7G105300, GQ55_7G123200, GQ55_7G140300, GQ55_7G253400, GQ55_7G253600, GQ55_7G326200, GQ55_6G175400, GQ55_6G203800, GQ55_6G255000, GQ55_5G033000, GQ55_5G033100, GQ55_5G033200, GQ55_5G038500, GQ55_5G052600, GQ55_5G119400, GQ55_5G196700, GQ55_5G222200, GQ55_5G228800, GQ55_5G322800, GQ55_5G447400, GQ55_5G497300, GQ55_4G021100, GQ55_4G096900, GQ55_4G283900, GQ55_4G287000, GQ55_3G015000, GQ55_3G026200, GQ55_3G181500, GQ55_3G181800, GQ55_3G187900, GQ55_3G243200, GQ55_3G282600, GQ55_3G443000, GQ55_2G135300, GQ55_2G233700, GQ55_2G368600, GQ55_2G400800, GQ55_1G063800, GQ55_1G298500
Exostosin-like, and Threonine synthase-like: GQ55_9G031200, GQ55_9G130100, GQ55_9G224200, GQ55_9G224300, GQ55_9G224500, GQ55_9G455800, GQ55_9G492500, GQ55_9G597100, GQ55_8G015800, GQ55_8G028400, GQ55_7G083100, GQ55_7G105300, GQ55_7G123200, GQ55_7G140300, GQ55_7G253400, GQ55_7G253600, GQ55_7G326200, GQ55_6G175400, GQ55_6G203800, GQ55_6G255000, GQ55_5G033000, GQ55_5G033100, GQ55_5G033200, GQ55_5G038500, GQ55_5G052600, GQ55_5G119400, GQ55_5G196700, GQ55_5G222200, GQ55_5G228800, GQ55_5G322800, GQ55_5G447400, GQ55_5G497300, GQ55_4G021100, GQ55_4G096900, GQ55_4G287000, GQ55_3G015000, GQ55_3G026200, GQ55_3G181500, GQ55_3G181800, GQ55_3G187900, GQ55_3G243200, GQ55_3G282600, GQ55_3G443000, GQ55_2G368600, GQ55_2G400800, GQ55_1G063800, GQ55_1G298500
Exostosin-like, and Threonine synthase-like: GQ55_9G031200, GQ55_9G130100, GQ55_9G224200, GQ55_9G224300, GQ55_9G224500, GQ55_9G455800, GQ55_9G492500, GQ55_8G015800, GQ55_7G083100, GQ55_7G105300, GQ55_7G123200, GQ55_7G140300, GQ55_7G253400, GQ55_7G253600, GQ55_7G326200, GQ55_6G175400, GQ55_6G203800, GQ55_6G255000, GQ55_5G033000, GQ55_5G033100, GQ55_5G033200, GQ55_5G038500, GQ55_5G052600, GQ55_5G119400, GQ55_5G196700, GQ55_5G322800, GQ55_4G021100, GQ55_4G096900, GQ55_3G015000, GQ55_3G181500, GQ55_3G181800, GQ55_3G187900, GQ55_3G243200, GQ55_3G282600, GQ55_3G443000, GQ55_2G400800, GQ55_1G298500
Exostosin-like, and Protein SODIUM POTASSIUM ROOT DEFECTIVE 1-3/ATX1: GQ55_9G031200, GQ55_9G130100, GQ55_9G224200, GQ55_9G224300, GQ55_9G224500, GQ55_9G492500, GQ55_8G015800, GQ55_7G083100, GQ55_7G105300, GQ55_7G123200, GQ55_7G140300, GQ55_7G253400, GQ55_7G253600, GQ55_7G326200, GQ55_6G175400, GQ55_6G203800, GQ55_5G033000, GQ55_5G033100, GQ55_5G033200, GQ55_5G038500, GQ55_5G052600, GQ55_5G119400, GQ55_5G322800, GQ55_4G021100, GQ55_4G096900, GQ55_3G015000, GQ55_3G181500, GQ55_3G187900, GQ55_3G243200, GQ55_3G282600, GQ55_3G443000, GQ55_2G400800
Exostosin-like: GQ55_9G130100, GQ55_9G224200, GQ55_9G224300, GQ55_9G224500, GQ55_9G492500, GQ55_8G015800, GQ55_7G105300, GQ55_7G123200, GQ55_7G140300, GQ55_7G253400, GQ55_7G253600, GQ55_5G033000, GQ55_5G033100, GQ55_5G033200, GQ55_5G038500, GQ55_4G021100, GQ55_3G015000, GQ55_3G181500, GQ55_3G187900, GQ55_3G243200, GQ55_2G400800
Exostosin-like: GQ55_9G130100, GQ55_9G224200, GQ55_9G224300, GQ55_9G224500, GQ55_9G492500, GQ55_7G123200, GQ55_7G253400, GQ55_7G253600, GQ55_5G033000, GQ55_5G033100, GQ55_5G033200, GQ55_5G038500, GQ55_4G021100, GQ55_3G187900, GQ55_3G243200, GQ55_2G400800
Exostosin-like: GQ55_9G130100, GQ55_9G224200, GQ55_9G492500, GQ55_7G123200, GQ55_7G253400, GQ55_7G253600, GQ55_5G033000, GQ55_5G033200, GQ55_4G021100, GQ55_3G187900, GQ55_2G400800
Glycosyl transferase 64 domain, and Exostosin family: GQ55_7G123200, GQ55_7G253600, GQ55_5G033200, GQ55_4G021100, GQ55_3G187900, GQ55_2G400800
Glycogen synthase kinase 3, catalytic domain, and Beta-catenin binding: GQ55_9G015500, GQ55_9G425400, GQ55_7G074800, GQ55_7G132400, GQ55_6G104300, GQ55_5G400200, GQ55_3G102200, GQ55_1G250700
Glycosyl transferase 64 domain, and Exostosin family: GQ55_9G130100, GQ55_9G224200, GQ55_9G492500, GQ55_7G253400, GQ55_5G033000
Mixed, incl. Protein SODIUM POTASSIUM ROOT DEFECTIVE 1-3/ATX1, and Regulation of macroautophagy: GQ55_9G031200, GQ55_7G083100, GQ55_7G326200, GQ55_6G175400, GQ55_6G203800, GQ55_5G052600, GQ55_5G119400, GQ55_5G322800, GQ55_4G096900, GQ55_3G282600, GQ55_3G443000
Protein SODIUM POTASSIUM ROOT DEFECTIVE 1-3/ATX1, and Regulation of macroautophagy: GQ55_9G031200, GQ55_7G083100, GQ55_5G119400, GQ55_5G322800, GQ55_4G096900
Protein EXORDIUM-like, and Trichome birefringence-like family: GQ55_8G028400, GQ55_4G287000, GQ55_3G026200, GQ55_2G368600, GQ55_1G063800
Mixed, incl. RNA lariat debranching enzyme activity, and Cwf19-like protein: GQ55_9G103500, GQ55_9G103400, GQ55_9G524000, GQ55_4G283900, GQ55_2G135300, GQ55_2G233700
Homeobox, and Periplasmic binding protein: GQ55_9G018900, GQ55_9G033300, GQ55_9G068100, GQ55_9G097900, GQ55_9G102100, GQ55_9G102300, GQ55_9G113000, GQ55_9G131800, GQ55_9G131900, GQ55_9G134400, GQ55_9G193000, GQ55_9G254600, GQ55_9G375000, GQ55_9G397700, GQ55_9G418100, GQ55_9G554700, GQ55_9G576300, GQ55_9G584200, GQ55_9G602700, GQ55_9G635000, GQ55_9G635400, GQ55_9G648200, GQ55_8G032700, GQ55_8G254100, GQ55_7G186000, GQ55_7G235400, GQ55_6G184800, GQ55_6G220700, GQ55_6G295000, GQ55_5G034000, GQ55_5G092000, GQ55_5G212100, GQ55_5G227300, GQ55_4G028700, GQ55_4G055800, GQ55_4G069100, GQ55_4G110700, GQ55_4G281800, GQ55_4G336500, GQ55_4G344000, GQ55_4G344100, GQ55_4G359200, GQ55_4G365900, GQ55_3G099900, GQ55_3G246300, GQ55_3G484600, GQ55_2G018400, GQ55_2G242700, GQ55_2G262700, GQ55_2G262800, GQ55_2G262600, GQ55_2G274500, GQ55_2G413100, GQ55_1G035200, GQ55_1G061600, GQ55_1G091100, GQ55_1G267200, GQ55_1G269400, GQ55_1G385700
Homeobox KN domain, and Leucine zipper, homeobox-associated: GQ55_9G018900, GQ55_9G033300, GQ55_9G068100, GQ55_9G097900, GQ55_9G102100, GQ55_9G102300, GQ55_9G113000, GQ55_9G131800, GQ55_9G131900, GQ55_9G134400, GQ55_9G193000, GQ55_9G254600, GQ55_9G375000, GQ55_9G397700, GQ55_9G418100, GQ55_9G554700, GQ55_9G576300, GQ55_9G584200, GQ55_9G602700, GQ55_9G635000, GQ55_9G635400, GQ55_9G648200, GQ55_8G032700, GQ55_8G254100, GQ55_7G186000, GQ55_7G235400, GQ55_6G184800, GQ55_6G220700, GQ55_5G092000, GQ55_5G212100, GQ55_5G227300, GQ55_4G028700, GQ55_4G055800, GQ55_4G069100, GQ55_4G110700, GQ55_4G281800, GQ55_4G336500, GQ55_4G344000, GQ55_4G344100, GQ55_4G359200, GQ55_4G365900, GQ55_3G099900, GQ55_3G246300, GQ55_2G018400, GQ55_2G242700, GQ55_2G274500, GQ55_2G413100, GQ55_1G035200, GQ55_1G061600, GQ55_1G091100, GQ55_1G267200, GQ55_1G269400, GQ55_1G385700
Homeobox KN domain, and Homeobox associated leucin zipper: GQ55_9G033300, GQ55_9G068100, GQ55_9G097900, GQ55_9G102100, GQ55_9G102300, GQ55_9G113000, GQ55_9G131800, GQ55_9G131900, GQ55_9G134400, GQ55_9G193000, GQ55_9G254600, GQ55_9G375000, GQ55_9G397700, GQ55_9G418100, GQ55_9G554700, GQ55_9G576300, GQ55_9G584200, GQ55_9G602700, GQ55_9G635000, GQ55_9G635400, GQ55_8G032700, GQ55_7G186000, GQ55_7G235400, GQ55_6G220700, GQ55_5G092000, GQ55_5G227300, GQ55_4G028700, GQ55_4G055800, GQ55_4G069100, GQ55_4G110700, GQ55_4G281800, GQ55_4G344000, GQ55_4G344100, GQ55_4G365900, GQ55_3G246300, GQ55_2G018400, GQ55_2G274500, GQ55_2G413100, GQ55_1G035200, GQ55_1G061600, GQ55_1G091100, GQ55_1G269400
Homeobox KN domain, and Homeobox associated leucin zipper: GQ55_9G068100, GQ55_9G097900, GQ55_9G102100, GQ55_9G102300, GQ55_9G113000, GQ55_9G131800, GQ55_9G131900, GQ55_9G134400, GQ55_9G254600, GQ55_9G375000, GQ55_9G397700, GQ55_9G418100, GQ55_9G554700, GQ55_9G576300, GQ55_9G602700, GQ55_9G635000, GQ55_9G635400, GQ55_8G032700, GQ55_7G186000, GQ55_7G235400, GQ55_6G220700, GQ55_5G092000, GQ55_5G227300, GQ55_4G028700, GQ55_4G055800, GQ55_4G069100, GQ55_4G110700, GQ55_4G344100, GQ55_4G365900, GQ55_3G246300, GQ55_2G018400, GQ55_2G274500, GQ55_2G413100, GQ55_1G061600, GQ55_1G091100, GQ55_1G269400
Homeobox KN domain, and Homeobox associated leucin zipper: GQ55_9G068100, GQ55_9G102100, GQ55_9G102300, GQ55_9G131800, GQ55_9G134400, GQ55_9G254600, GQ55_9G375000, GQ55_9G397700, GQ55_9G418100, GQ55_9G554700, GQ55_9G576300, GQ55_9G602700, GQ55_9G635000, GQ55_9G635400, GQ55_8G032700, GQ55_7G235400, GQ55_6G220700, GQ55_5G092000, GQ55_5G227300, GQ55_4G069100, GQ55_4G110700, GQ55_4G344100, GQ55_4G365900, GQ55_3G246300, GQ55_2G018400, GQ55_2G274500, GQ55_2G413100, GQ55_1G061600, GQ55_1G091100, GQ55_1G269400
Homeobox KN domain, and Homeobox associated leucin zipper: GQ55_9G068100, GQ55_9G102100, GQ55_9G102300, GQ55_9G131800, GQ55_9G134400, GQ55_9G375000, GQ55_9G397700, GQ55_9G418100, GQ55_9G554700, GQ55_9G602700, GQ55_9G635000, GQ55_9G635400, GQ55_8G032700, GQ55_7G235400, GQ55_6G220700, GQ55_5G092000, GQ55_4G069100, GQ55_4G110700, GQ55_4G365900, GQ55_3G246300, GQ55_2G018400, GQ55_2G274500, GQ55_1G061600, GQ55_1G091100, GQ55_1G269400
Homeobox KN domain: GQ55_9G068100, GQ55_9G102100, GQ55_9G102300, GQ55_9G134400, GQ55_9G418100, GQ55_9G602700, GQ55_9G635000, GQ55_9G635400, GQ55_8G032700, GQ55_7G235400, GQ55_5G092000, GQ55_4G110700, GQ55_4G365900, GQ55_3G246300, GQ55_2G018400, GQ55_1G061600
Homeobox KN domain: GQ55_9G102100, GQ55_8G032700, GQ55_7G235400, GQ55_4G110700, GQ55_4G365900, GQ55_1G061600
Floral whorl morphogenesis, and ELK domain: GQ55_9G102300, GQ55_9G134400, GQ55_9G602700, GQ55_9G635400, GQ55_5G092000, GQ55_3G246300
